A KEGG organism pathway
Organism: Brachybacterium halotolerans subsp. kimchii (Prokaryotes > Bacteria > Actinomycetota > Brachybacterium)
The steps and any description are KEGG's general ones. This genome's genes are matched to them by orthology.

Reaction sequence 1
(1) UMP <=> UDP. ATP + UMP <=> ADP + UDP (R00158, EC 2.7.4.22). Catalysed by uridylate kinase: pyrH (Bra3105_05265).
(2) UDP <=> UTP. ATP + UDP <=> ADP + UTP (R00156, EC 2.7.4.6). Catalysed by nucleoside-diphosphate kinase: ndk (Bra3105_05410).
(3) UTP => CTP. ATP + UTP + Ammonia <=> ADP + Orthophosphate + CTP (R00571, EC 6.3.4.2). Catalysed by CTP synthase: Bra3105_03560. Alternatively: ATP + UTP + L-Glutamine + H2O <=> ADP + Orthophosphate + CTP + L-Glutamate (R00573, EC 6.3.4.2). Catalysed by CTP synthase: Bra3105_03560.
(4) CTP <=> CDP. ATP + CDP <=> ADP + CTP (R00570, EC 2.7.4.6). Catalysed by nucleoside-diphosphate kinase: ndk.

Reaction sequence 2
(1) ADP => dADP. dADP + Thioredoxin disulfide + H2O <=> Thioredoxin + ADP (R02017, EC 1.17.4.1). Catalysed by ribonucleoside-diphosphate reductase alpha chain: nrdE (Bra3105_06345); ribonucleoside-diphosphate reductase beta chain: nrdF (Bra3105_00060), nrdF (Bra3105_06300).
(2) dADP => dATP. ATP + dADP <=> ADP + dATP (R01137, EC 2.7.4.6). Catalysed by nucleoside-diphosphate kinase: ndk.
(3) New starting compound: GDP => dGDP. dGDP + Thioredoxin disulfide + H2O <=> GDP + Thioredoxin (R02019, EC 1.17.4.1). Catalysed by ribonucleoside-diphosphate reductase alpha chain: nrdE; ribonucleoside-diphosphate reductase beta chain: nrdF.
(4) dGDP => dGTP. ATP + dGDP <=> ADP + dGTP (R01857, EC 2.7.4.6). Catalysed by nucleoside-diphosphate kinase: ndk.
(5) New starting compound: CDP => dCDP. dCDP + Thioredoxin disulfide + H2O <=> Thioredoxin + CDP (R02024, EC 1.17.4.1). Catalysed by ribonucleoside-diphosphate reductase alpha chain: nrdE; ribonucleoside-diphosphate reductase beta chain: nrdF.
(6) dCDP <=> dCTP. ATP + dCDP <=> ADP + dCTP (R02326, EC 2.7.4.6). Catalysed by nucleoside-diphosphate kinase: ndk.
(7) New starting compound: UDP => dUDP. dUDP + Thioredoxin disulfide + H2O <=> Thioredoxin + UDP (R02018, EC 1.17.4.1). Catalysed by ribonucleoside-diphosphate reductase alpha chain: nrdE; ribonucleoside-diphosphate reductase beta chain: nrdF.
(8) dUDP <=> dUTP. ATP + dUDP <=> ADP + dUTP (R02331, EC 2.7.4.6). Catalysed by nucleoside-diphosphate kinase: ndk.

Reaction sequence 3
(1) L-Glutamine => Carbamoyl phosphate. 2 ATP + L-Glutamine + HCO3- + H2O <=> 2 ADP + Orthophosphate + L-Glutamate + Carbamoyl phosphate (R00575, EC 6.3.5.5). Catalysed by carbamoyl-phosphate synthase large subunit: carB (Bra3105_02955); carbamoyl-phosphate synthase small subunit: carA (Bra3105_02960).
(2) Carbamoyl phosphate => N-Carbamoyl-L-aspartate. Carbamoyl phosphate + L-Aspartate <=> Orthophosphate + N-Carbamoyl-L-aspartate (R01397, EC 2.1.3.2). Catalysed by aspartate carbamoyltransferase catalytic subunit: Bra3105_02975.
(3) N-Carbamoyl-L-aspartate <=> (S)-Dihydroorotate. (S)-Dihydroorotate + H2O <=> N-Carbamoyl-L-aspartate (R01993, EC 3.5.2.3). Catalysed by dihydroorotase: Bra3105_02970.
(4) (S)-Dihydroorotate <=> Orotate. (S)-Dihydroorotate + Quinone <=> Orotate + Hydroquinone (R01868, EC 1.3.5.2). Catalysed by dihydroorotate dehydrogenase: Bra3105_02120.
(5) Orotate + 5-Phospho-alpha-D-ribose 1-diphosphate <=> Orotidine 5'-phosphate. Orotidine 5'-phosphate + Diphosphate <=> Orotate + 5-Phospho-alpha-D-ribose 1-diphosphate (R01870, EC 2.4.2.10). Catalysed by orotate phosphoribosyltransferase: Bra3105_07315.
(6) Orotidine 5'-phosphate => UMP. Orotidine 5'-phosphate <=> UMP + CO2 (R00965, EC 4.1.1.23). Catalysed by orotidine-5'-phosphate decarboxylase: pyrF (Bra3105_02950).

Reaction sequence 4 (genes listed for only part of it)
(1) UDP => dUDP. Reaction R02018 (nrdE, nrdF), as in step 7 of reaction sequence 2.
(2) dUDP <=> dUTP. Reaction R02331 (ndk), as in step 8 of reaction sequence 2.
(3) dUTP => dUMP. dUTP + H2O <=> dUMP + Diphosphate (R02100, EC 3.6.1.23). Catalysed by dUTP diphosphatase: dut (Bra3105_03130).
(4) dUMP => dTMP. 5,10-Methylenetetrahydrofolate + dUMP + NADPH + H+ <=> Tetrahydrofolate + dTMP + NADP+ (R06613, EC 2.1.1.148). Catalysed by thymidylate synthase (FAD): thyX (Bra3105_05095).
(5) dTMP => dTDP. Reaction R02094. No gene is listed for this step.
(6) dTDP <=> dTTP. ATP + dTDP <=> ADP + dTTP (R02093, EC 2.7.4.6). Catalysed by nucleoside-diphosphate kinase: ndk.

Further reactions
- 3-Ureidopropionate => beta-Alanine. 3-Ureidopropionate + H2O <=> beta-Alanine + CO2 + Ammonia (R00905, EC 3.5.1.6). Catalysed by beta-ureidopropionase / N-carbamoyl-L-amino-acid hydrolase: Bra3105_10520.
- (R)-3-Ureidoisobutyrate => (R)-3-Amino-2-methylpropanoate. (R)-3-Ureidoisobutyrate + H2O <=> (R)-3-Amino-2-methylpropanoate + CO2 + Ammonia (R04666, EC 3.5.1.6). Catalysed by beta-ureidopropionase / N-carbamoyl-L-amino-acid hydrolase: Bra3105_10520.
- Uracil => UMP. UMP + Diphosphate <=> Uracil + 5-Phospho-alpha-D-ribose 1-diphosphate (R00966, EC 2.4.2.9). Catalysed by uracil phosphoribosyltransferase: upp (Bra3105_09345); pyrimidine operon attenuation protein / uracil phosphoribosyltransferase: pyrR (Bra3105_02980).
- UMP => Uridine. UMP + H2O <=> Uridine + Orthophosphate (R00963, EC 3.1.3.5). Catalysed by 5'-nucleotidase: Bra3105_02830.
- Uridine => Uracil. Uridine + H2O <=> Uracil + D-Ribose (R01080, EC 3.2.2.3). Catalysed by inosine/uridine nucleosidase: Bra3105_13225.
- dUMP => Deoxyuridine. dUMP + H2O <=> Deoxyuridine + Orthophosphate (R02102, EC 3.1.3.5). Catalysed by 5'-nucleotidase: Bra3105_02830.
- Deoxyuridine => dUMP. ATP + Deoxyuridine <=> ADP + dUMP (R02099, EC 2.7.1.21). Catalysed by thymidine kinase: Bra3105_01640.
- Deoxyuridine <=> Uracil. Deoxyuridine + Orthophosphate <=> Uracil + 2-Deoxy-D-ribose 1-phosphate (R02484, EC 2.4.2.4). Catalysed by thymidine phosphorylase: Bra3105_17150.
- dTMP => Thymidine. dTMP + H2O <=> Thymidine + Orthophosphate (R01569, EC 3.1.3.5). Catalysed by 5'-nucleotidase: Bra3105_02830.
- Thymidine => dTMP. ATP + Thymidine <=> ADP + dTMP (R01567, EC 2.7.1.21). Catalysed by thymidine kinase: Bra3105_01640.
- Thymidine <=> Thymine + 2-Deoxy-D-ribose 1-phosphate. Thymidine + Orthophosphate <=> Thymine + 2-Deoxy-D-ribose 1-phosphate (R01570, EC 2.4.2.4). Catalysed by thymidine phosphorylase: Bra3105_17150.
- dTTP => dTMP. dTTP + H2O <=> dTMP + Diphosphate (R11323, EC 3.6.1.-). Catalysed by nucleoside triphosphate pyrophosphatase: Bra3105_17225.
- UTP => UMP. UTP + H2O <=> UMP + Diphosphate (R00662, EC 3.6.1.-). Catalysed by nucleoside triphosphate pyrophosphatase: Bra3105_17225.
- CTP => CMP. CTP + H2O <=> CMP + Diphosphate (R00515, EC 3.6.1.-). Catalysed by nucleoside triphosphate pyrophosphatase: Bra3105_17225.
- CMP => Cytidine. CMP + H2O <=> Cytidine + Orthophosphate (R00511, EC 3.1.3.5). Catalysed by 5'-nucleotidase: Bra3105_02830.
- dCMP => Deoxycytidine. dCMP + H2O <=> Deoxycytidine + Orthophosphate (R01664, EC 3.1.3.5). Catalysed by 5'-nucleotidase: Bra3105_02830.
- 2'-Deoxy-5-hydroxymethylcytidine-5'-diphosphate => 2'-Deoxy-5-hydroxymethylcytidine-5'-triphosphate. 2'-Deoxy-5-hydroxymethylcytidine-5'-diphosphate + ATP <=> 2'-Deoxy-5-hydroxymethylcytidine-5'-triphosphate + ADP (R00139, EC 2.7.4.6). Catalysed by nucleoside-diphosphate kinase: ndk.
- Deoxycytidine => Deoxyuridine. Deoxycytidine + H2O <=> Deoxyuridine + Ammonia (R02485, EC 3.5.4.5). Catalysed by cytidine deaminase: Bra3105_17145.
- dCTP => dUTP. dCTP + H2O <=> dUTP + Ammonia (R02325, EC 3.5.4.13). Catalysed by dCTP deaminase: dcd (Bra3105_07000).
- Cytidine => Uridine. Cytidine + H2O <=> Uridine + Ammonia (R01878, EC 3.5.4.5). Catalysed by cytidine deaminase: Bra3105_17145.

The pathway described above: Pyrimidine metabolism - Brachybacterium halotolerans subsp. kimchii
KEGG pathway bhh00240
Class: Metabolism > Nucleotide metabolism

Modules complete in this genome
- Pyrimidine ribonucleotide biosynthesis, UMP => UDP/UTP,CDP/CTP (M00052)
- Deoxyribonucleotide biosynthesis, ADP/GDP/CDP/UDP => dATP/dGTP/dCTP/dUTP (M00053)
